A pathway in Sus scrofa.

Interactions:
- CANT1 [golgi apparatus] -> OMIM:617719 Epiphyseal dysplasia, multiple, 7; OMIM:251450 Desbuquois dysplasia 1 (dashed line)
- UDP [golgi apparatus] => PO4(.2-) [golgi apparatus] (catalysed by CANT1 [golgi apparatus])
- UDP [golgi apparatus] => UMP [golgi apparatus] (catalysed by CANT1 [golgi apparatus])
- Proteoglycan core synthesized in rough endoplasmic reticulum [endoplasmic reticulum] -> PG core protein
- PG core protein + UDP xylose [golgi apparatus] is linked to Xylose [golgi apparatus] + UDP [golgi apparatus] (catalysed by (XYLT1, XYLT2); PMID 26582078, 25126564)
- Xylose [golgi apparatus] + UDP galactose [golgi apparatus] is linked to Galactose [golgi apparatus] + UDP [golgi apparatus] (catalysed by B4GALT7 [golgi apparatus]; PMID 26582078, 25126564)
- Galactose [golgi apparatus] + UDP galactose [golgi apparatus] is linked to Galactose [golgi apparatus] + UDP [golgi apparatus] (catalysed by B3GALT6 [golgi apparatus]; PMID 26582078, 25126564)
- Galactose [golgi apparatus] + Uridine diphosphate glucuronic acid [golgi apparatus] is linked to D-glucuronic acid [golgi apparatus] + UDP [golgi apparatus] (catalysed by B3GAT3 [golgi apparatus]; PMID 26582078, 25126564)
- D-glucuronic acid [golgi apparatus] -> GlcUA-Gal-Gal-Xyl-protein
- GlcUA-Gal-Gal-Xyl-protein is linked to N-Acetylgalactosamine [golgi apparatus] (catalysed by CSGALNACT1 [golgi apparatus]; PMID 17253960, 18316376, 12716890, 11514575, 11788602, 12446672)
- N-Acetylgalactosamine [golgi apparatus] is linked to D-glucuronic acid [golgi apparatus] (catalysed by CHSY1 [golgi apparatus])
- D-glucuronic acid [golgi apparatus] is linked to N-Acetylgalactosamine [golgi apparatus] (catalysed by CHSY1 [golgi apparatus])
- N-Acetylgalactosamine [golgi apparatus] -> Glycosylated proteoglycan [golgi apparatus]
- Glycosylated proteoglycan [golgi apparatus] -> Sulfation of proteoglycan [golgi apparatus]
- Sulfation of proteoglycan [golgi apparatus] -> Newly synthesized proteoglycan [golgi apparatus]
- Newly synthesized proteoglycan [golgi apparatus] -> Newly synthesized proteoglycan (PMID 26308067, 26327396)
- N-Acetylgalactosamine [golgi apparatus] is linked to L-Iduronic acid [golgi apparatus] (catalysed by CHSY1 [golgi apparatus])
- L-Iduronic acid [golgi apparatus] is linked to N-Acetylgalactosamine [golgi apparatus] (catalysed by CHSY1 [golgi apparatus])
- GlcUA-Gal-Gal-Xyl-protein is linked to N-acetylglucosamines [golgi apparatus] (catalysed by EXTL3 [golgi apparatus]; PMID 25126564)
- N-acetylglucosamines [golgi apparatus] is linked to D-glucuronic acid [golgi apparatus] (catalysed by (EXT2, EXT1); PMID 25126564)
- D-glucuronic acid [golgi apparatus] is linked to N-acetylglucosamines [golgi apparatus] (catalysed by (EXT2, EXT1); PMID 25126564)
- N-acetylglucosamines [golgi apparatus] -> Glycosylated proteoglycan [golgi apparatus]
- CSGALNACT1 [golgi apparatus] -> OMIM:616615 CSGALNACT1 deficiency (joint dislocations and mild skeletal dysplasia) [golgi apparatus] (dashed line)
- CHSY1 [golgi apparatus] -> OMIM:605282 Temtamy preaxial brachydactyly syndrome [golgi apparatus] (dashed line)
- B4GALT7 [golgi apparatus] -> OMIM:130070 Ehlers-Danlos syndrome, spondylodysplastic type, 1 [golgi apparatus] (dashed line)
- B3GAT3 [golgi apparatus] -> OMIM:245600 Multiple joint dislocations, short stature, and craniofacial dysmorphism with or without congenital heart defects [golgi apparatus] (dashed line)
- B3GALT6 [golgi apparatus] -> OMIM:271640 Spondyloepimetaphyseal dysplasia with joint laxity, type 1, with or without fractures [golgi apparatus] (dashed line)
- XYLT1 [golgi apparatus] -> OMIM:615777 Desbuquois dysplasia 2 [golgi apparatus] (dashed line)
- XYLT2 [golgi apparatus] -> OMIM:605822 Spondyloocular syndrome [golgi apparatus] (dashed line)
- (EXT2, EXT1) -> OMIM:150230 Trichorhinophalangeal syndrome, type II; OMIM:133700 Exostoses, multiple, type I (dashed line)
- EXTL3 [golgi apparatus] -> OMIM:617425 Immunoskeletal dysplasia with neurodevelopmental abnormalities [golgi apparatus] (dashed line)
- Sulfur-containing amino acid metabolism -> Sulfate ion (SO42-)
- Sulfate ion (SO42-) => PAPS (catalysed by PAPSS2)
- PAPS is linked to PAPS [golgi apparatus] (catalysed by SLC35B3, SLC35B2; PMID 12716889, 16492677)
- PAPS [golgi apparatus] => Phosphoadenosine phosphate [golgi apparatus] (catalysed by CHST14 [golgi apparatus], CHST3 [golgi apparatus])
- Phosphoadenosine phosphate [golgi apparatus] => ADENOSINE MONOPHOSPHATE [golgi apparatus] (catalysed by BPNT2 [golgi apparatus]; PMID 18695242)
- PAPSS2 -> OMIM:612847 Brachyolmia type 4 with mild epiphyseal and metaphyseal changes (dashed line)
- Sulfate ion (SO42-) is linked to Sulfate ion (SO42-) (catalysed by SLC26A2; PMID 1978318)
- SLC26A2 -> OMIM:600972 Achondrogenesis, type IB; OMIM:256050 Atelosteogenesis, type II; OMIM:222600 Diastrophic dysplasia; OMIM:226900 Epiphyseal dysplasia, multiple, 4 (dashed line)
- Chloride is linked to Chloride (catalysed by SLC26A2; PMID 1978318)
- BPNT2 [golgi apparatus] -> OMIM:614078 Chondrodysplasia with joint dislocations, gPAPP Type [golgi apparatus] (dashed line)
- CHST14 [golgi apparatus] -> OMIM:601776 Ehlers-Danlos syndrome, musculocontractural type, 1 [golgi apparatus] (dashed line)
- CHST3 [golgi apparatus] -> OMIM:143095 Spondyloepiphyseal dysplasia with congenital joint dislocations [golgi apparatus] (dashed line)

Genes and proteins (18): CSGALNACT1, SLC35B2, B3GALT6, BPNT2, B4GALT7, CHSY1, PAPSS2, EXT2, XYLT1, CHST3, SLC26A2, XYLT2, EXTL3, B3GAT3, CHST14, SLC35B3, EXT1, CANT1

Metabolites: UDP xylose, PAPS, Sulfate ion (SO42-), Uridine diphosphate glucuronic acid, Xylose, PO4(.2-), Galactose, UDP, Chloride, UMP, Phosphoadenosine phosphate, ADENOSINE MONOPHOSPHATE, D-glucuronic acid, N-Acetylgalactosamine, UDP galactose, N-acetylglucosamines, L-Iduronic acid

This is the pathway: Proteoglycan biosynthesis
Organism: Sus scrofa. WikiPathways WP4784.
This pathway was inferred from Homo sapiens pathway WP4784.gpml (WP4784_r137911) with a 94.0% conversion rate.
Classified as: multiple epiphyseal dysplasia 7; trichorhinophalangeal syndrome type I; diastrophic dysplasia; classic metabolic pathway; atelosteogenesis; brachyolmia; achondrogenesis type IB; Desbuquois dysplasia; multiple epiphyseal dysplasia 4; hereditary multiple exostoses

Proteoglycan (PG) synthesis is a complex mechanism that can be divided in four main steps. Core protein synthesis occurs in the rough endoplasmic reticulum (RER). Once PG core protein has been synthesized, it moves from the RER to the Golgi apparatus where the first sugar of glycosaminoalycan (GAG) chain is added on Ser residues. GAG synthesis continues by glycosyltransferases that transfer sugar moieties from UDP-sugars to GAG chains. UDP-sugars are synthesized in the cytoplasm and are translocated in the Golgi apparatus by an antiporter with UMP. Then UDP, the by-product of glycosyltransferase reactions, is hydrolyzed to UMP and phosphate by calcium activated nucleotidase 1 (CANT1). Chondroitin, dermatan and heparan sulfate synthesis starts on a Ser residue of the PG core protein with the formation of a tetrasaccharide linkage region composed of a xylose (Xyl), two galactoses (Gal) and a glucuronic acid (GlcUA). After tetrasaccharide synthesis, GAG chain elongation continues through the binding of specific saccharides defining chondroitin sulfate, dermatan sulfate and heparan sulfate. Specific enzymes are involved in this process and mutations in their gene cause different types of skeletal dysplasia (indicated in red boxes). The third step is GAG sulfation.  Sulfate enters in cells through the SLC26A2 transporter and it is activated to 30-phosphoadenosine 50-phosphosulfate (PAPS) by PAPS synthase (PAPSS) in the cytosol. Through a PAPS transporter (PAPST), PAPS moves to Golgi apparatus where it is used as sulfate donor by sulfotransferases to sulfate GAGs. This reaction also produces phosphoadenosine phosphate (PAP), that is hydrolyzed into AMP and phosphate by a Golgi resident phosphoadenosine phosphate phosphatase (gPAPP). Once synthesized, PGs are secreted in extracellular space.

Sulfation of GAGs is an important step in PG synthesis determining PG properties. Inorganic sulfate enters in cells through a sulfate/chloride antiporter named SLC26A2, but a small amount of sulfate could be derived from sulfur-containing amino acid metabolism. To be used by Golgi sulfotransferases, sulfate is activated to 30-phosphoadenosine 50-phosphosulfate (PAPS), the universal sulfate donor, by PAPS synthase (PAPSS2). The by-product of sulfotransferase reactions, phosphoadenosine phosphate (PAP), is hydrolyzed by a Golgi resident phosphoadenosine phosphate phosphatase (gPAPP) in order to prevent feedback inhibition of these reactions.

Linked with a dotted arrow to the GeneProduct nodes are skeletal dysplasias caused by mutation in the respective gene.

For further details, see Paganini et al.

Diagram labels: Golgi apparatus; Cytoplasm; Extracellular space
References:
- Mizumoto S et al. (2014) Human genetic disorders and knockout mice deficient in glycosaminoglycan. Biomed Res Int. PMID 25126564
- Mihov D et al. (2015) Glycosaminoglycans: Sorting determinants in intracellular protein traffic. Int J Biochem Cell Biol. PMID 26327396
- Sato T et al. (2003) Differential roles of two N-acetylgalactosaminyltransferases, CSGalNAcT-1, and a novel enzyme, CSGalNAcT-2. Initiation and elongation in synthesis of chondroitin sulfate. J Biol Chem. PMID 12446672
- Kitagawa H et al. (2003) Molecular cloning of a chondroitin polymerizing factor that cooperates with chondroitin synthase for chondroitin polymerization. J Biol Chem. PMID 12716890
- Paganini C et al. (2019) Bone and connective tissue disorders caused by defects in glycosaminoglycan biosynthesis: a panoramic view. FEBS J. PMID 31286677
- Uyama T et al. (2002) Molecular cloning and expression of human chondroitin N-acetylgalactosaminyltransferase: the key enzyme for chain initiation and elongation of chondroitin/dermatan sulfate on the protein linkage region tetrasaccharide shared by heparin/heparan sulfate. J Biol Chem. PMID 11788602
- Kitagawa H et al. (2001) Molecular cloning and expression of a human chondroitin synthase. J Biol Chem. PMID 11514575
- Hästbacka J et al. (1990) Diastrophic dysplasia gene maps to the distal long arm of chromosome 5. Proc Natl Acad Sci U S A. PMID 1978318
- Prydz K (2015) Determinants of Glycosaminoglycan (GAG)Structure. Biomolecules. PMID 26308067
- Kamiyama S et al. (2006) Molecular cloning and characterization of a novel 3'-phosphoadenosine 5'-phosphosulfate transporter, PAPST2. J Biol Chem. PMID 16492677
- Kamiyama S et al. (2003) Molecular cloning and identification of 3'-phosphoadenosine 5'-phosphosulfate transporter. J Biol Chem. PMID 12716889
- Mizumoto S et al. (2015) Mutations in Biosynthetic Enzymes for the Protein Linker Region of Chondroitin/Dermatan/Heparan Sulfate Cause Skeletal and Skin Dysplasias. Biomed Res Int. PMID 26582078
- Izumikawa T et al. (2008) Identification of chondroitin sulfate glucuronyltransferase as chondroitin synthase-3 involved in chondroitin polymerization: chondroitin polymerization is achieved by multiple enzyme complexes consisting of chondroitin synthase family members. J Biol Chem. PMID 18316376
- Frederick JP et al. (2008) A role for a lithium-inhibited Golgi nucleotidase in skeletal development and sulfation. Proc Natl Acad Sci U S A. PMID 18695242
- Izumikawa T et al. (2007) Involvement of chondroitin sulfate synthase-3 (chondroitin synthase-2) in chondroitin polymerization through its interaction with chondroitin synthase-1 or chondroitin-polymerizing factor. Biochem J. PMID 17253960
- Vynios DH (2014) Metabolism of cartilage proteoglycans inhealth and disease. Biomed Res Int. PMID 25105124